Isopentenyl diphosphate biosynthesis via mevalonate pathway in Drosophila grimshawi

Class: Isoprenoid biosynthesis. Proteins placed by automatic annotation (unreviewed entries).

Sub-pathway: isopentenyl diphosphate from (R)-mevalonate
Step 1 of 3: mevalonate kinase (EC 2.7.1.36). Genes: Dgri\GH20706 (Dgri_GH20706, B4J707)
  (R)-mevalonate + ATP = (R)-5-phosphomevalonate + ADP + H(+) [RHEA:17065]

Not placed at a step:
Other members. Genes: Dgri\GH13497 (Dgri_GH13497, B4JPC9)
